Organism: Oryza brachyantha
Source: MapMan bin assignment (PLAZA 5.0)

Genes assigned to this bin (2):
- OB08G10390
- LOC102720862 (receptor homology region, transmembrane domain- and RING domain-containing protein 1)

MapMan bin: Vesicle trafficking > post-Golgi trafficking > vacuolar protein sorting > storage vacuole sorting receptor (RMR)
Identifier: 22.3.3.2
Parent bin: Vesicle trafficking > post-Golgi trafficking > vacuolar protein sorting
